Organism: Cardamine hirsuta
Source: MapMan bin assignment (PLAZA 5.0)

Genes assigned to this bin (3):
- CARHR116280
- CARHR188220
- CARHR199940

MapMan bin: Protein modification > glycosylation > O-linked glycosylation > hydroxyproline O-linked glycosylation > hydroxyproline-O-arabinosyltransferase (HPAT)
Identifier: 18.1.2.1.1
Parent bin: Protein modification > glycosylation > O-linked glycosylation > hydroxyproline O-linked glycosylation
